# Spliceosome - Leishmania martiniquensis
KEGG pathway lmat03040
Organism: Leishmania martiniquensis (Eukaryotes > Protists > Euglenozoa > Kinetoplasts)
Projected from a reference pathway through KEGG orthologs, so not all of it need apply to this organism.
Class: Genetic Information Processing > Transcription

After transcription, eukaryotic mRNA precursors contain protein-coding exons and noncoding introns. In the following splicing, introns are excised and exons are joined by a macromolecular complex, the spliceosome. The standard spliceosome is made up of five small nuclear ribonucleoproteins (snRNPs), U1, U2, U4, U5, and U6 snRNPs, and several spliceosome-associated proteins (SAPs). Spliceosomes are not a simple stable complex, but a dynamic family of particles that assemble on the mRNA precursor and help fold it into a conformation that allows transesterification to proceed. Various spliceosome forms (e.g. A-, B- and C-complexes) have been identified.

Genes:
LSCM1_03605 (92513652): pre-mRNA-processing factor 19 [K10599; EC 2.3.2.27]
LSCM1_03549 (92513599): small nuclear ribonucleoprotein B and B' [K11086]
LSCM1_02947 (92513018): small nuclear ribonucleoprotein D1 [K11087]
LSCM1_02415 (92512510): small nuclear ribonucleoprotein D3 [K11088]
LSCM1_01655 (92511767): U2 small nuclear ribonucleoprotein A' [K11092]
LSCM1_02834 (92512912): small nuclear ribonucleoprotein D2 [K11096]
LSCM1_03745 (92513790): small nuclear ribonucleoprotein E [K11097]
LSCM1_01210 (92511345): small nuclear ribonucleoprotein F [K11098]
LSCM1_01751 (92511863): small nuclear ribonucleoprotein G [K11099]
LSCM1_01713 (92511825): U6 snRNA-associated Sm-like protein LSm4 [K12623]
LSCM1_04003 (92514041): U6 snRNA-associated Sm-like protein LSm7 [K12626]
LSCM1_05387 (92515364): U6 snRNA-associated Sm-like protein LSm8 [K12627]
LSCM1_07148 (92517045): ATP-dependent RNA helicase DDX46/PRP5 [K12811; EC 5.6.2.7]
LSCM1_04760 (92514765): ATP-dependent RNA helicase UAP56/SUB2 [K12812; EC 5.6.2.7]
LSCM1_05058 (92515047): pre-mRNA-splicing factor ATP-dependent RNA helicase DHX38/PRP16 [K12815; EC 5.6.2.6]
LSCM1_05402 (92515379): pre-mRNA-processing factor 17 [K12816]
LSCM1_02933 (92513005): pre-mRNA-splicing factor 18 [K12817]
LSCM1_00299 (92510463): ATP-dependent RNA helicase DHX8/PRP22 [K12818; EC 5.6.2.6]
LSCM1_07236 (92517131): pre-mRNA-processing factor SLU7 [K12819]
LSCM1_00873 (92511016): (RefSeq) hypothetical protein [K12820; EC 5.6.2.6]
LSCM1_03238 (92513298): (RefSeq) hypothetical protein [K12823; EC 5.6.2.7]
LSCM1_03799 (92513844): splicing factor 3A subunit 3 [K12827]
LSCM1_03294 (92513352): splicing factor 3B subunit 1 [K12828]
LSCM1_03678 (92513723): splicing factor 3B subunit 2 [K12829]
LSCM1_01173 (92511310): splicing factor 3B subunit 5 [K12832]
LSCM1_00323 (92510487): pre-mRNA branch site protein p14 [K12833]
LSCM1_00310 (92510474): PHD finger-like domain-containing protein 5A [K12834]
LSCM1_08059 (92517914): splicing factor U2AF 35 kDa subunit [K12836]
LSCM1_02488 (92512583): U4/U6 small nuclear ribonucleoprotein PRP31 [K12844]
LSCM1_06989 (92516895): (RefSeq) hypothetical protein [K12845]
LSCM1_01159 (92511296): pre-mRNA-processing factor 8 [K12856]
LSCM1_06076 (92516020): U5 snRNP protein, DIM1 family [K12859]
LSCM1_05556 (92515521): pre-mRNA-splicing factor CDC5/CEF1 [K12860]
LSCM1_00514 (92510676): pleiotropic regulator 1 [K12862]
LSCM1_06185 (92516129): pre-mRNA-splicing factor SYF1 [K12867]
LSCM1_00460 (92510623): crooked neck [K12869]
LSCM1_07257 (92517149): pre-mRNA-splicing factor ISY1 [K12870]
LSCM1_07543 (92517422): bud site selection protein 31 [K12873]
LSCM1_04084 (92514120): RNA-binding protein 8A [K12876]
LSCM1_03983 (92514022): protein mago nashi [K12877]
LSCM1_03675 (92513720): nuclear cap-binding protein subunit 2 [K12883]
LSCM1_03177 (92513240): (RefSeq) hypothetical protein [K13025; EC 5.6.2.7]
